Vesicle trafficking > post-Golgi trafficking > vesicle tethering > TRAPP-III-complex-specific components > component TRAPPC12
Olea europaea, MapMan bin assignment (PLAZA 5.0)

Identifier: 22.3.4.7.3
Parent bin: Vesicle trafficking > post-Golgi trafficking > vesicle tethering > TRAPP-III-complex-specific components

Genes assigned to this bin (1):
- Oeu053565.1
